# DNA damage response > nucleotide excision repair (NER) > multi-functional TFIIh complex > CAK kinase module > scaffolding subunit TFB3

Organism: Brassica oleracea
Source: MapMan bin assignment (PLAZA 5.0)

Genes assigned to this bin (2):
- BolC3t21157H
- BolC7t46281H

Identifier: 14.6.3.1.1
Parent bin: DNA damage response > nucleotide excision repair (NER) > multi-functional TFIIh complex > CAK kinase module
